Pathway: Biosynthesis of siderophore group nonribosomal peptides - Corynebacterium renale
KEGG pathway crl01053
Organism: Corynebacterium renale (Prokaryotes > Bacteria > Actinomycetota > Corynebacterium)
The steps and any description are KEGG's general ones. This genome's genes are matched to them by orthology.
Class: Metabolism > Metabolism of terpenoids and polyketides

Reactions:
- Chorismate <=> Isochorismate (R01717, EC 5.4.4.2). Catalysed by isochorismate synthase: dhbC (NCTC7448_01765).
- 2,3-Dihydroxybenzoate => Enterochelin. 6 ATP + 3 2,3-Dihydroxybenzoate + 3 L-Serine <=> Enterochelin + 6 AMP + 6 Diphosphate (R07644, EC 6.3.2.14). Catalysed by enterobactin synthetase component D / holo-[acyl-carrier protein] synthase: pptA (NCTC7448_02118).
